A KEGG organism pathway
Organism: Serpula lacrymans (Eukaryotes > Fungi > Basidiomycetes > Agaricomycetes)
Projected from a reference pathway through KEGG orthologs, so not all of it need apply to this organism.

Interactions and regulation (reference wiring, genes placed by orthology):
* SERLADRAFT_401265 [VAMP4] activates SERLADRAFT_397969 [STX1B_2_3]/SERLADRAFT_475333 [STX1B_2_3].
* SERLADRAFT_401265 [VAMP4] activates the complex of SERLADRAFT_437096 [STX16] + SERLADRAFT_480436 [VTI1].
* SERLADRAFT_471141 [YKT6] activates the complex of SERLADRAFT_480436 [VTI1] + SERLADRAFT_401104 [STX8].
* SERLADRAFT_455090 [BET1] activates the complex of SERLADRAFT_460483 [SEC22] + SERLADRAFT_465936 [GOSR2] + SERLADRAFT_454932 [STX5].
* SERLADRAFT_460483 [SEC22] activates SERLADRAFT_457729 [SEC20].

Genes:
* SERLADRAFT_397969: hypothetical protein [K08486]
* SERLADRAFT_401104: hypothetical protein [K08501]
* SERLADRAFT_401265: hypothetical protein [K08513]
* SERLADRAFT_437096: hypothetical protein [K08489]
* SERLADRAFT_454745: hypothetical protein [K08495]
* SERLADRAFT_454932: hypothetical protein [K08490]
* SERLADRAFT_455090: hypothetical protein [K08504]
* SERLADRAFT_457729: hypothetical protein [K08497]
* SERLADRAFT_460483: hypothetical protein [K08517]
* SERLADRAFT_465936: hypothetical protein [K08496]
* SERLADRAFT_471141: hypothetical protein [K08516]
* SERLADRAFT_475333: hypothetical protein [K08486]
* SERLADRAFT_478542: hypothetical protein [K08515]
* SERLADRAFT_480436: hypothetical protein [K08493]

The pathway described above: SNARE interactions in vesicular transport - Serpula lacrymans
KEGG pathway sla04130
Class: Genetic Information Processing > Folding, sorting and degradation
